# RNA processing > RNA modification > tRNA methylation > tRNA guanosine-methyltransferase (TRM5)

Organism: Hordeum vulgare
Source: MapMan bin assignment (PLAZA 5.0)

Genes assigned to this bin (2):
- Horvu_MOREX_3H01G193300
- Horvu_MOREX_6H01G326500

Identifier: 16.5.7.10
Parent bin: RNA processing > RNA modification > tRNA methylation
